Organism: Spirodela polyrhiza
Source: MapMan bin assignment (MapMan store resource 545)

Genes assigned to this bin (1):
- spipo17g0002100

MapMan bin: Protein biosynthesis > ribosome biogenesis > rRNA biosynthesis > ITS1 rRNA removal > assembly factor (BRIX1)
Identifier: 17.1.1.8.1
Parent bin: Protein biosynthesis > ribosome biogenesis > rRNA biosynthesis > ITS1 rRNA removal
